# Pag.A02G001410.1.v3.1
Organism: Populus alba x Populus glandulosa

Receptors in cell-cell communication lists:
1. Pag.B03G001642.5.v3.1: listed by PlantPhoneDB; from orthologs